One subsystem of EMBL GEMs Mycobacterium simiae MO323, a genome-scale metabolic model of Mycobacterium simiae MO323: 3 reactions and 4 genes.
The model file names no subsystems; reactions are grouped by the subsystem or pathway that their identifiers have in BiGG, VMH, KEGG or MetaCyc, so a group may be only a fragment of its pathway.

reaction | equation | compartment | EC | gene rule | PMID
L-alanine dehydrogenase | L-Alanine + H2O + NAD+ -> H+ + NADH + Ammonium + Pyruvate | cytosol | 1.4.1.1 | WP_061559014.1 | -
Pyridoxal-5-phosphate synthase | Glyceraldehyde 3-phosphate + L-Glutamine + Alpha-D-Ribose 5-phosphate -> L-Glutamate + H+ + 3 H2O + Phosphate + Pyridoxal 5'-phosphate | cytosol | - | WP_061559166.1 and WP_061559168.1 | -
Ornithine transacetylase | N2-Acetyl-L-ornithine + L-Glutamate <-> N-Acetyl-L-glutamate + Ornithine | cytosol | 2.3.1.35 | WP_061560250.1 | -

Subsystem: Amino Acid Metabolism